16S rRNA modification in Wolinella succinogenes DSM 1740

Genome GCF_000196135.1 (Campylobacterota); 9 of 16 orthologous groups present.

- RsmA, 16S rRNA A1518 and A1519 N6-dimethyltransferase RsmA/KsgA/DIM1 (COG0030; EC 2.1.1.182): WS_RS00310 (WP_041571660.1, 272 aa)
- RsmD, 16S rRNA G966 N2-methylase RsmD (COG0742; EC 2.1.1.171): WS_RS09240 (WP_041571904.1, 201 aa)
- RsmE, 16S rRNA U1498 N3-methylase RsmE (COG1385; EC 2.1.1.193): WS_RS10160 (WP_011139931.1, 220 aa)
- RsmG, 16S rRNA G527 N7-methylase RsmG (COG0357; EC 2.1.1.170): WS_RS04160 (WP_011138773.1, 193 aa)
- RmsH, 16S rRNA C1402 N4-methylase RsmH (COG0275; EC 2.1.1.199): WS_RS00850 (WP_011138133.1, 303 aa)
- RsmI, 16S rRNA C1402 (ribose-2'-O) methylase RsmI (COG0313; EC 2.1.1.198): WS_RS02180 (WP_011138387.1, 271 aa)
- RimM, 16S rRNA maturation factor RimM (COG0806): WS_RS02695 (WP_041571710.1, 173 aa)
- RsuA, 16S rRNA U516 or 23S rRNA U2605 pseudouridylate synthase RsuA (COG1187; EC 5.4.99.19): WS_RS09305 (WP_049770683.1, 283 aa)
- YbeY, 16S rRNA maturation RNase YbeY (COG0319): WS_RS02720 (WP_011138489.1, 140 aa)
Not found in this genome: RsmB (COG0144), RsmC (COG2813), IMP4 (COG2136), Nop10 (COG2260), Tsr3 (COG2042), GAR1 (COG3277), RlmE (COG0293)
